Organism: Psychroserpens ponticola MSW6, genome GCF_023556315.2 (Bacteroidota); 2 of 37 orthologous groups of one pathway present.

- MltE, Lytic murein transglycosylase or regulatory protein (may contain LysM/invasin domain), includes type III secretion system proteins IagB/IpgF/YsaH (COG0741): MUN68_RS11190 (WP_249996205.1, 317 aa)
- YopM, Type III secretion system effector YopM, contains leucine-rich repeats (COG4886): MUN68_RS02060 (WP_249994962.1, 304 aa), MUN68_RS04155 (WP_272792398.1, 948 aa), MUN68_RS08160 (WP_272792435.1, 386 aa), MUN68_RS08765 (WP_272792453.1, 386 aa), MUN68_RS15075 (WP_249993387.1, 951 aa)
Not found in this genome: FlgN (COG3418), LcrH (COG6021), LcrQ (COG6030), SctA (COG6009), SctB (COG6010), SctD (COG6011), SctE (COG5613), SctF (COG6012), SctG (COG3126), SctI (COG6013), SctJ (COG4669), SctK (COG6014), SctL (COG1317), SctN (COG1157), SctO (COG6015), SctP (COG6016), SctQ (COG1886), SctR (COG4790), SctS (COG4794), SctT (COG4791), SctU (COG4792), SctV (COG4789), SctW (COG6017), SycN (COG6023), TyeA (COG6024), YlqH (COG2257), YopE (COG6025), YopH (COG5599), YopP (COG6026), YopR (COG6028), YopT (COG6029), YscB (COG6020), YscE (COG6019), YscG (COG6018), YscX (COG6022)

Pathway or system: Type III secretion system.
